A KEGG organism pathway
Organism: Amycolatopsis rhabdoformis (Prokaryotes > Bacteria > Actinomycetota > Amycolatopsis)
The steps and any description are KEGG's general ones. This genome's genes are matched to them by orthology.
Only part of this genome's gene assignments is listed here.

[Reaction sequence 1 (genes listed for only part of it)]
(1) Pimeloyl-[acyl-carrier protein] => 8-Amino-7-oxononanoate. Reaction R10124.
(2) New starting compound: Pimeloyl-CoA => 8-Amino-7-oxononanoate. Reaction R03210.
(3) 8-Amino-7-oxononanoate => 7,8-Diaminononanoate. S-Adenosyl-L-methionine + 8-Amino-7-oxononanoate <=> S-Adenosyl-4-methylthio-2-oxobutanoate + 7,8-Diaminononanoate (R03231, EC 2.6.1.62). Catalysed by adenosylmethionine---8-amino-7-oxononanoate aminotransferase: VSH64_00270.
(4) 7,8-Diaminononanoate => Dethiobiotin. ATP + 7,8-Diaminononanoate + CO2 <=> ADP + Orthophosphate + Dethiobiotin (R03182, EC 6.3.3.3). Catalysed by dethiobiotin synthetase: bioD (VSH64_00285).
(5) Dethiobiotin => Biotin. Dethiobiotin + Sulfur donor + 2 S-Adenosyl-L-methionine + 2 e- + 2 H+ <=> Biotin + 2 L-Methionine + 2 5'-Deoxyadenosine (R01078, EC 2.8.1.6). Catalysed by biotin synthase: bioB (VSH64_00290).

[Further reactions]
  3-Ketoglutaryl-[acp] methyl ester => 3-Hydroxyglutaryl-[acp] methyl ester. 3-Ketoglutaryl-[acp] methyl ester + NADPH + H+ <=> 3-Hydroxyglutaryl-[acp] methyl ester + NADP+ (R10116, EC 1.1.1.100). Catalysed by 3-oxoacyl-[acyl-carrier protein] reductase: VSH64_44745.
  3-Ketopimeloyl-[acp] methyl ester => 3-Hydroxypimeloyl-[acp] methyl ester. 3-Ketopimeloyl-[acp] methyl ester + NADPH + H+ <=> 3-Hydroxypimeloyl-[acp] methyl ester + NADP+ (R10120, EC 1.1.1.100). Catalysed by 3-oxoacyl-[acyl-carrier protein] reductase: VSH64_44745.
  8-Amino-7-(carboxyamino)nonanoate => Dethiobiotin. 8-Amino-7-(carboxyamino)nonanoate + ATP <=> Dethiobiotin + ADP + Orthophosphate (R12934, EC 6.3.3.3). Catalysed by dethiobiotin synthetase: bioD.

This pathway is Biotin metabolism - Amycolatopsis rhabdoformis.
KEGG pathway arhd00780
Class: Metabolism > Metabolism of cofactors and vitamins

[Modules complete in this genome]
  Biotin biosynthesis, pimeloyl-ACP/CoA => biotin (M00123)
